EMBL GEMs Giesbergeria anulus ATCC 35958: Transport, Inner Membrane
Organism: Giesbergeria anulus ATCC 35958
127 reactions and 67 genes.
The model file names no subsystems; reactions are grouped by the subsystem or pathway that their identifiers have in BiGG, VMH, KEGG or MetaCyc, so a group may be only a fragment of its pathway.

- 1,2-Diacyl-sn-glycerol (ditetradecanoyl, n-C14:0) [periplasm] => 1,2-Diacyl-sn-glycerol (ditetradecanoyl, n-C14:0) [cytosol]. 1,2 diacylglycerol transport via flipping (periplasm to cytoplasm, n-C14:0), no gene assigned.
- 1,2-Diacyl-sn-glycerol (dihexadec-9-enoyl, n-C16:1) [periplasm] => 1,2-Diacyl-sn-glycerol (dihexadec-9-enoyl, n-C16:1) [cytosol]. 1,2 diacylglycerol transport via flipping (periplasm to cytoplasm, n-C16:1), no gene assigned.
- 1,2-Diacyl-sn-glycerol (dioctadec-11-enoyl, n-C18:1) [periplasm] => 1,2-Diacyl-sn-glycerol (dioctadec-11-enoyl, n-C18:1) [cytosol]. 1,2 diacylglycerol transport via flipping (periplasm to cytoplasm, n-C18:1), no gene assigned.
- 2-dodecanoyl-sn-glycerol 3-phosphate [periplasm] => 2-dodecanoyl-sn-glycerol 3-phosphate [cytosol]. 2-Acyl-sn-glycero-3-phosphatidate (n-C12:0) transporter via facilitated diffusion (periplasm), encoded by WP_091458206.1.
- 2-tetradec-7-enoyl-sn-glycerol 3-phosphate [periplasm] => 2-tetradec-7-enoyl-sn-glycerol 3-phosphate [cytosol]. 2-Acyl-sn-glycero-3-phosphatidate (n-C14:1) transporter via facilitated diffusion (periplasm), encoded by WP_091458206.1.
- 2-hexadecanoyl-sn-glycerol 3-phosphate [periplasm] => 2-hexadecanoyl-sn-glycerol 3-phosphate [cytosol]. 2-Acyl-sn-glycero-3-phosphatidate (n-C16:0) transporter via facilitated diffusion (periplasm), encoded by WP_091458206.1.
- 2-Acyl-sn-glycero-3-phosphoethanolamine (n-C12:0) [periplasm] => 2-Acyl-sn-glycero-3-phosphoethanolamine (n-C12:0) [cytosol]. 2-Acyl-sn-glycero-3-phosphoethanolamine (n-C12:0) transporter via facilitated diffusion (periplasm), encoded by WP_091458206.1.
- 2-Acyl-sn-glycero-3-phosphoethanolamine (n-C14:0) [periplasm] => 2-Acyl-sn-glycero-3-phosphoethanolamine (n-C14:0) [cytosol]. 2-Acyl-sn-glycero-3-phosphoethanolamine (n-C14:0) transporter via facilitated diffusion (periplasm), encoded by WP_091458206.1.
- 2-Acyl-sn-glycero-3-phosphoethanolamine (n-C14:1) [periplasm] => 2-Acyl-sn-glycero-3-phosphoethanolamine (n-C14:1) [cytosol]. 2-Acyl-sn-glycero-3-phosphoethanolamine (n-C14:1) transporter via facilitated diffusion (periplasm), encoded by WP_091458206.1.
- 2-Acyl-sn-glycero-3-phosphoethanolamine (n-C16:0) [periplasm] => 2-Acyl-sn-glycero-3-phosphoethanolamine (n-C16:0) [cytosol]. 2-Acyl-sn-glycero-3-phosphoethanolamine (n-C16:0) transporter via facilitated diffusion (periplasm), encoded by WP_091458206.1.
- 2-Acyl-sn-glycero-3-phosphoethanolamine (n-C16:1) [periplasm] => 2-Acyl-sn-glycero-3-phosphoethanolamine (n-C16:1) [cytosol]. 2-Acyl-sn-glycero-3-phosphoethanolamine (n-C16:1) transporter via facilitated diffusion (periplasm), encoded by WP_091458206.1.
- 2-Acyl-sn-glycero-3-phosphoethanolamine (n-C18:0) [periplasm] => 2-Acyl-sn-glycero-3-phosphoethanolamine (n-C18:0) [cytosol]. 2-Acyl-sn-glycero-3-phosphoethanolamine (n-C18:0) transporter via facilitated diffusion (periplasm), encoded by WP_091458206.1.
- 2-Acyl-sn-glycero-3-phosphoethanolamine (n-C18:1) [periplasm] => 2-Acyl-sn-glycero-3-phosphoethanolamine (n-C18:1) [cytosol]. 2-Acyl-sn-glycero-3-phosphoethanolamine (n-C18:1) transporter via facilitated diffusion (periplasm), encoded by WP_091458206.1.
- 2-Acyl-sn-glycero-3-phosphoglycerol (n-C12:0) [periplasm] => 2-Acyl-sn-glycero-3-phosphoglycerol (n-C12:0) [cytosol]. 2-Acyl-sn-glycero-3-phosphoglycerol (n-C12:0) transporter via facilitated diffusion (periplasm), encoded by WP_091458206.1.
- 2-Acyl-sn-glycero-3-phosphoglycerol (n-C14:0) [periplasm] => 2-Acyl-sn-glycero-3-phosphoglycerol (n-C14:0) [cytosol]. 2-Acyl-sn-glycero-3-phosphoglycerol (n-C14:0) transporter via facilitated diffusion (periplasm), encoded by WP_091458206.1.
- 2-Acyl-sn-glycero-3-phosphoglycerol (n-C14:1) [periplasm] => 2-Acyl-sn-glycero-3-phosphoglycerol (n-C14:1) [cytosol]. 2-Acyl-sn-glycero-3-phosphoglycerol (n-C14:1) transporter via facilitated diffusion (periplasm), encoded by WP_091458206.1.
- 2-Acyl-sn-glycero-3-phosphoglycerol (n-C16:0) [periplasm] => 2-Acyl-sn-glycero-3-phosphoglycerol (n-C16:0) [cytosol]. 2-Acyl-sn-glycero-3-phosphoglycerol (n-C16:0) transporter via facilitated diffusion (periplasm), encoded by WP_091458206.1.
- 2-Acyl-sn-glycero-3-phosphoglycerol (n-C16:1) [periplasm] => 2-Acyl-sn-glycero-3-phosphoglycerol (n-C16:1) [cytosol]. 2-Acyl-sn-glycero-3-phosphoglycerol (n-C16:1) transporter via facilitated diffusion (periplasm), encoded by WP_091458206.1.
- 2-Acyl-sn-glycero-3-phosphoglycerol (n-C18:0) [periplasm] => 2-Acyl-sn-glycero-3-phosphoglycerol (n-C18:0) [cytosol]. 2-Acyl-sn-glycero-3-phosphoglycerol (n-C18:0) transporter via facilitated diffusion (periplasm), encoded by WP_091458206.1.
- 2-Acyl-sn-glycero-3-phosphoglycerol (n-C18:1) [periplasm] => 2-Acyl-sn-glycero-3-phosphoglycerol (n-C18:1) [cytosol]. 2-Acyl-sn-glycero-3-phosphoglycerol (n-C18:1) transporter via facilitated diffusion (periplasm), encoded by WP_091458206.1.
- Acetate [periplasm] + H+ [periplasm] <=> Acetate [cytosol] + H+ [cytosol]. Acetate reversible transport via proton symport (periplasm), encoded by WP_091453664.1 or WP_091459251.1.
- Acetate [periplasm] + Sodium [periplasm] <=> Acetate [cytosol] + Sodium [cytosol]. Na+/Acetate symport (periplasm), encoded by WP_091458607.1 or WP_091459251.1.
- Adenosine [periplasm] + H+ [periplasm] <=> Adenosine [cytosol] + H+ [cytosol]. Adenosine transport in via proton symport (periplasm), no gene assigned.
- ATP [cytosol] + H2O [cytosol] + L-Arginine [periplasm] => ADP [cytosol] + L-Arginine [cytosol] + H+ [cytosol] + Phosphate [cytosol]. L-arginine transport via ABC system (periplasm) (EC 3.6.3.21), encoded by WP_091455455.1 and WP_091455458.1 and WP_091455461.1 and WP_091455749.1.
- Arsenite [cytosol] + Sodium [periplasm] => Sodium [cytosol] + Arsenite [periplasm]. Arsenite transporter via sodium antiport (periplasm), encoded by WP_091451643.1.
- ATP [cytosol] + H2O [cytosol] + L-Aspartate [periplasm] => ADP [cytosol] + L-Aspartate [cytosol] + H+ [cytosol] + Phosphate [cytosol]. L-aspartate transport via ABC system (periplasm) (EC 3.6.3.21), encoded by (WP_091455218.1 and WP_091455222.1 and WP_091455225.1 and WP_091455228.1) or (WP_091455218.1 and WP_091455321.1 and WP_091455323.1 and WP_091455326.1) or (WP_091455455.1 and WP_091455458.1 and WP_091455461.1 and WP_091455749.1).
- L-Aspartate [periplasm] + 2 H+ [periplasm] => L-Aspartate [cytosol] + 2 H+ [cytosol]. Aspartate transport via proton symport (2 H) (periplasm), encoded by WP_091453664.1.
- ATP [cytosol] + H2O [cytosol] + Butanesulfonate [periplasm] => ADP [cytosol] + Butanesulfonate [cytosol] + H+ [cytosol] + Phosphate [cytosol]. Butanesulfonate transport via ABC system (periplasm), encoded by WP_024815577.1 and WP_091455376.1 and WP_091455379.1.
- Butyrate (n-C4:0) [periplasm] + H+ [periplasm] <=> Butyrate (n-C4:0) [cytosol] + H+ [cytosol]. Butyrate transport via proton symport, reversible (periplasm), encoded by WP_091459251.1.
- Butyrate (n-C4:0) [periplasm] + Sodium [periplasm] => Butyrate (n-C4:0) [cytosol] + Sodium [cytosol]. Butyrate transport via sodium symport (periplasm), encoded by WP_091459251.1.
- H+ [periplasm] + Benzoate [periplasm] => H+ [cytosol] + Benzoate [cytosol]. Benzoate transport in via proton symport (periplasm), encoded by WP_091453664.1 or WP_091458066.1.
- ATP [cytosol] + H2O [cytosol] + Calcium [periplasm] => ADP [cytosol] + Calcium [cytosol] + H+ [cytosol] + Phosphate [cytosol]. Calcium transport via ABC system (periplasm) (EC 3.6.3.8), no gene assigned.
- CO2 [periplasm] <=> CO2 [cytosol]. CO2 transporter via diffusion (periplasm), spontaneous (no gene).
- Deoxyadenosine [periplasm] + H+ [periplasm] => Deoxyadenosine [cytosol] + H+ [cytosol]. Deoxyadenosine transport in via proton symport (periplasm), no gene assigned.
- D-Alanine [periplasm] + H+ [periplasm] => D-Alanine [cytosol] + H+ [cytosol]. D-alanine transport in via proton symport (periplasm), no gene assigned.
- H+ [periplasm] + D-Lactate [periplasm] <=> H+ [cytosol] + D-Lactate [cytosol]. D-lactate transport via proton symport (periplasm), encoded by WP_091459071.1.
- ATP [cytosol] + H2O [cytosol] + Ethanesulfonate [periplasm] => ADP [cytosol] + Ethanesulfonate [cytosol] + H+ [cytosol] + Phosphate [cytosol]. Ethanesulfonate transport via ABC system (periplasm), encoded by (WP_024815577.1 and WP_091455376.1 and WP_091455379.1) or (WP_091455376.1 and WP_091455379.1 and WP_091455744.1) or (WP_091458346.1 and WP_091458470.1 and WP_091458472.1).
- Ethanol [periplasm] <=> Ethanol [cytosol]. Ethanol reversible transport via diffusion (periplasm), spontaneous (no gene).
- ATP [cytosol] + CoA [cytosol] + H+ [periplasm] + Isobutyrate [periplasm] => AMP [cytosol] + H+ [cytosol] + Diphosphate [cytosol] + Isobutyryl-CoA [cytosol]. Fatty-acid--CoA ligase (isobutanoate transport via vectoral Co-A coupling), no gene assigned.
- GTP [cytosol] + H2O [cytosol] + Fe2+ [periplasm] => Fe2+ [cytosol] + GDP [cytosol] + H+ [cytosol] + Phosphate [cytosol]. Iron (II) transport via ABC system (GTP) (periplasm), encoded by WP_091453826.1.
- GTP [cytosol] + H2O [cytosol] + Fe3+ [periplasm] => Fe3+ [cytosol] + GDP [cytosol] + H+ [cytosol] + Phosphate [cytosol]. Iron (III) transport via ABC system (GTP) (periplasm), encoded by WP_091453826.1.
- ATP [cytosol] + Enterochelin [cytosol] + H2O [cytosol] => ADP [cytosol] + H+ [cytosol] + Phosphate [cytosol] + Enterochelin [periplasm]. Enterochelin transport2 via ABC system periplasm, encoded by WP_091459198.1.
- Fumarate [periplasm] + 2 H+ [periplasm] => Fumarate [cytosol] + 2 H+ [cytosol]. Fumarate transport via proton symport (2 H) (periplasm), encoded by WP_091453664.1.
- ATP [cytosol] + H2O [cytosol] + L-Glutamate [periplasm] => ADP [cytosol] + L-Glutamate [cytosol] + H+ [cytosol] + Phosphate [cytosol]. L-glutamate transport via ABC system (periplasm) (EC 3.6.3.21), encoded by (WP_091455218.1 and WP_091455222.1 and WP_091455225.1 and WP_091455228.1) or (WP_091455218.1 and WP_091455321.1 and WP_091455323.1 and WP_091455326.1) or (WP_091455455.1 and WP_091455458.1 and WP_091455461.1 and WP_091455749.1).
- ATP [cytosol] + H2O [cytosol] + Glycerol 3-phosphate [periplasm] => ADP [cytosol] + Glycerol 3-phosphate [cytosol] + H+ [cytosol] + Phosphate [cytosol]. Sn-Glycerol 3-phosphate transport via ABC system (periplasm) (EC 3.6.3.20), no gene assigned.
- Glycolate [periplasm] + H+ [periplasm] <=> Glycolate [cytosol] + H+ [cytosol]. Glycolate transport via proton symport, reversible (periplasm), encoded by WP_091459071.1.
- Glycolate [periplasm] + Sodium [periplasm] => Glycolate [cytosol] + Sodium [cytosol]. Glycolate transport via sodium symport (periplasm), encoded by WP_091458607.1.
- Glycerol [cytosol] <=> Glycerol [periplasm]. Glycerol transport via channel (periplasm), spontaneous (no gene).
- H2O [periplasm] <=> H2O [cytosol]. H2O transport via diffusion (periplasm), spontaneous (no gene).
- H2 [periplasm] <=> H2 [cytosol]. Hydrogen transport diffusion (periplasm), spontaneous (no gene).
- ATP [cytosol] + H2O [cytosol] + L-Histidine [periplasm] => ADP [cytosol] + H+ [cytosol] + L-Histidine [cytosol] + Phosphate [cytosol]. L-histidine transport via ABC system (periplasm) (EC 3.6.3.21), encoded by WP_091455455.1 and WP_091455458.1 and WP_091455461.1 and WP_091455749.1.
- ATP [cytosol] + H2O [cytosol] + L-Isoleucine [periplasm] => ADP [cytosol] + H+ [cytosol] + L-Isoleucine [cytosol] + Phosphate [cytosol]. L-isoleucine transport via ABC system (periplasm), encoded by (WP_091455455.1 and WP_091455458.1 and WP_091455461.1 and WP_091455749.1) or (WP_091452733.1 and WP_091454392.1 and WP_091454393.1 and WP_091454917.1 and WP_091458609.1) or (WP_091452799.1 and WP_091453408.1 and WP_091453410.1 and WP_091453421.1 and WP_091454917.1) or (WP_091453408.1 and WP_091453410.1 and WP_091453416.1 and WP_091453419.1 and WP_091453421.1) or (WP_091453408.1 and WP_091453410.1 and WP_091453419.1 and WP_091453421.1 and WP_091454917.1) or (WP_091455987.1 and WP_091456009.1 and WP_091456012.1 and WP_091456015.1 and WP_091456018.1).
- H+ [periplasm] + Inosine [periplasm] <=> H+ [cytosol] + Inosine [cytosol]. Inosine transport in via proton symport (periplasm), no gene assigned.
- ATP [cytosol] + H2O [cytosol] + Isethionic acid [periplasm] => ADP [cytosol] + H+ [cytosol] + Isethionic acid [cytosol] + Phosphate [cytosol]. Isethionate transport via ABC system (periplasm), encoded by (WP_024815577.1 and WP_091455376.1 and WP_091455379.1) or (WP_091455376.1 and WP_091455379.1 and WP_091455744.1) or (WP_091458346.1 and WP_091458470.1 and WP_091458472.1).
- ATP [cytosol] + H2O [cytosol] + KDO(2)-lipid IV(A) [cytosol] => ADP [cytosol] + H+ [cytosol] + Phosphate [cytosol] + KDO(2)-lipid IV(A) [periplasm]. KDO(2)-lipid IV A transport via ABC system (periplasm), encoded by WP_091452579.1 or WP_091455556.1.
- ATP [cytosol] + H2O [cytosol] + L-Leucine [periplasm] => ADP [cytosol] + H+ [cytosol] + L-Leucine [cytosol] + Phosphate [cytosol]. L-leucine transport via ABC system (periplasm), encoded by (WP_091453408.1 and WP_091453410.1 and WP_091453416.1 and WP_091453419.1) or (WP_091455455.1 and WP_091455458.1 and WP_091455461.1 and WP_091455749.1) or (WP_091452733.1 and WP_091454392.1 and WP_091454393.1 and WP_091454917.1 and WP_091458609.1) or (WP_091452799.1 and WP_091453408.1 and WP_091453410.1 and WP_091453421.1 and WP_091454917.1) or (WP_091453408.1 and WP_091453410.1 and WP_091453416.1 and WP_091453419.1 and WP_091453421.1) or (WP_091453408.1 and WP_091453410.1 and WP_091453419.1 and WP_091453421.1 and WP_091454917.1) or (WP_091455987.1 and WP_091456009.1 and WP_091456012.1 and WP_091456015.1 and WP_091456018.1).
- H+ [periplasm] + L-Lactate [periplasm] <=> H+ [cytosol] + L-Lactate [cytosol]. L-lactate reversible transport via proton symport (periplasm), encoded by WP_091459071.1.
- L-Lysine [cytosol] + H+ [periplasm] => H+ [cytosol] + L-Lysine [periplasm]. L-lysine transport out via proton antiport (cytoplasm to periplasm), encoded by WP_091457950.1.
- 2 H+ [periplasm] + D-Malate [periplasm] => 2 H+ [cytosol] + D-Malate [cytosol]. D-Malate transport via proton symport (2 H) (periplasm), encoded by WP_091453664.1.
- 2 H+ [periplasm] + L-Malate [periplasm] => 2 H+ [cytosol] + L-Malate [cytosol]. Malate transport via proton symport (2 H) (periplasm), encoded by WP_091453664.1.
- Methanol [periplasm] <=> Methanol [cytosol]. Methanol reversible transport via diffusion (periplasm), spontaneous (no gene).
- ATP [cytosol] + H2O [cytosol] + Methanesulfonate [periplasm] => ADP [cytosol] + H+ [cytosol] + Methanesulfonate [cytosol] + Phosphate [cytosol]. Methanesulfonate transport via ABC system (periplasm), encoded by (WP_024815577.1 and WP_091455376.1 and WP_091455379.1) or (WP_091455376.1 and WP_091455379.1 and WP_091455744.1) or (WP_091458346.1 and WP_091458470.1 and WP_091458472.1).
- M-Xylene [periplasm] <=> M-Xylene [cytosol]. XYLtpp, no gene assigned.
- Potassium [cytosol] + Ammonium [periplasm] => Ammonium [cytosol] + Potassium [periplasm]. Ammonium transport out via K+ antiport (periplasm), encoded by WP_091456442.1 or WP_091458697.1.
- H+ [periplasm] + Nitrate [periplasm] => H+ [cytosol] + Nitrate [cytosol]. Nitrate transport in via proton symport (periplasm), no gene assigned.
- 2 H+ [periplasm] + Oxaloacetate [periplasm] => 2 H+ [cytosol] + Oxaloacetate [cytosol]. Oxaloacetate transport via proton symport 2 H  periplasm, encoded by WP_091453664.1.
- 2 H+ [periplasm] + Orotate [periplasm] => 2 H+ [cytosol] + Orotate [cytosol]. Orotate transport via proton symport (2 H) (periplasm), encoded by WP_091453664.1.
- Formate [cytosol] + Oxalate [periplasm] <=> Oxalate [cytosol] + Formate [periplasm]. Oxalate:Formate antiporter (periplasm), no gene assigned.
- ATP [cytosol] + H2O [cytosol] + 1,2-didodecanoyl-sn-glycerol 3-phosphate [cytosol] => ADP [cytosol] + H+ [cytosol] + Phosphate [cytosol] + 1,2-didodecanoyl-sn-glycerol 3-phosphate [periplasm]. Phosphatidate transport via ABC system (n-C12:0, periplasm), encoded by WP_091452579.1 or WP_091455556.1.
- ATP [cytosol] + H2O [cytosol] + 1,2-ditetradecanoyl-sn-glycerol 3-phosphate [cytosol] => ADP [cytosol] + H+ [cytosol] + Phosphate [cytosol] + 1,2-ditetradecanoyl-sn-glycerol 3-phosphate [periplasm]. Phosphatidate transport via ABC system (n-C14:0, periplasm), encoded by WP_091452579.1 or WP_091455556.1.
- ATP [cytosol] + H2O [cytosol] + 1,2-ditetradec-7-enoyl-sn-glycerol 3-phosphate [cytosol] => ADP [cytosol] + H+ [cytosol] + Phosphate [cytosol] + 1,2-ditetradec-7-enoyl-sn-glycerol 3-phosphate [periplasm]. Phosphatidate transport via ABC system (n-C14:1, periplasm), encoded by WP_091452579.1 or WP_091455556.1.
- ATP [cytosol] + H2O [cytosol] + 1,2-dihexadecanoyl-sn-glycerol 3-phosphate [cytosol] => ADP [cytosol] + H+ [cytosol] + Phosphate [cytosol] + 1,2-dihexadecanoyl-sn-glycerol 3-phosphate [periplasm]. Phosphatidate transport via ABC system (n-C16:0, periplasm), encoded by WP_091452579.1 or WP_091455556.1.
- ATP [cytosol] + H2O [cytosol] + 1,2-dihexadec-9-enoyl-sn-glycerol 3-phosphate [cytosol] => ADP [cytosol] + H+ [cytosol] + Phosphate [cytosol] + 1,2-dihexadec-9-enoyl-sn-glycerol 3-phosphate [periplasm]. Phosphatidate transport via ABC system (n-C16:1, periplasm), encoded by WP_091452579.1 or WP_091455556.1.
- ATP [cytosol] + H2O [cytosol] + 1,2-dioctadecanoyl-sn-glycerol 3-phosphate [cytosol] => ADP [cytosol] + H+ [cytosol] + Phosphate [cytosol] + 1,2-dioctadecanoyl-sn-glycerol 3-phosphate [periplasm]. Phosphatidate transport via ABC system (n-C18:0, periplasm), encoded by WP_091452579.1 or WP_091455556.1.
- ATP [cytosol] + H2O [cytosol] + 1,2-dioctadec-11-enoyl-sn-glycerol 3-phosphate [cytosol] => ADP [cytosol] + H+ [cytosol] + Phosphate [cytosol] + 1,2-dioctadec-11-enoyl-sn-glycerol 3-phosphate [periplasm]. Phosphatidate transport via ABC system (n-C18:1, periplasm), encoded by WP_091452579.1 or WP_091455556.1.
- Sodium [periplasm] + Phenylacetic acid [periplasm] <=> Sodium [cytosol] + Phenylacetic acid [cytosol]. Phenylacetic acid transport via sodium symport MSF, encoded by WP_091458607.1.
- ATP [cytosol] + H2O [cytosol] + Phosphatidylethanolamine (didodecanoyl, n-C12:0) [cytosol] => ADP [cytosol] + H+ [cytosol] + Phosphate [cytosol] + Phosphatidylethanolamine (didodecanoyl, n-C12:0) [periplasm]. Phosphatidylethanolamine transport via ABC system (n-C12:0, periplasm), encoded by WP_091452579.1 or WP_091455556.1.
- ATP [cytosol] + H2O [cytosol] + Phosphatidylethanolamine (ditetradecanoyl, n-C14:0) [cytosol] => ADP [cytosol] + H+ [cytosol] + Phosphate [cytosol] + Phosphatidylethanolamine (ditetradecanoyl, n-C14:0) [periplasm]. Phosphatidylethanolamine transport via ABC system (n-C14:0, periplasm), encoded by WP_091452579.1 or WP_091455556.1.
- ATP [cytosol] + H2O [cytosol] + Phosphatidylethanolamine (ditetradec-7-enoyl, n-C14:1) [cytosol] => ADP [cytosol] + H+ [cytosol] + Phosphate [cytosol] + Phosphatidylethanolamine (ditetradec-7-enoyl, n-C14:1) [periplasm]. Phosphatidylethanolamine transport via ABC system (n-C14:1, periplasm), encoded by WP_091452579.1 or WP_091455556.1.
- ATP [cytosol] + H2O [cytosol] + Phosphatidylethanolamine (dihexadecanoyl, n-C16:0) [cytosol] => ADP [cytosol] + H+ [cytosol] + Phosphate [cytosol] + Phosphatidylethanolamine (dihexadecanoyl, n-C16:0) [periplasm]. Phosphatidylethanolamine transport via ABC system (n-C16:0, periplasm), encoded by WP_091452579.1 or WP_091455556.1.
- ATP [cytosol] + H2O [cytosol] + Phosphatidylethanolamine (dihexadec-9enoyl, n-C16:1) [cytosol] => ADP [cytosol] + H+ [cytosol] + Phosphate [cytosol] + Phosphatidylethanolamine (dihexadec-9enoyl, n-C16:1) [periplasm]. Phosphatidylethanolamine transport via ABC system (n-C16:1, periplasm), encoded by WP_091452579.1 or WP_091455556.1.
- ATP [cytosol] + H2O [cytosol] + Phosphatidylethanolamine (dioctadecanoyl, n-C18:0) [cytosol] => ADP [cytosol] + H+ [cytosol] + Phosphate [cytosol] + Phosphatidylethanolamine (dioctadecanoyl, n-C18:0) [periplasm]. Phosphatidylethanolamine transport via ABC system (n-C18:0, periplasm), encoded by WP_091452579.1 or WP_091455556.1.
- ATP [cytosol] + H2O [cytosol] + Phosphatidylethanolamine (dioctadec-11-enoyl, n-C18:1) [cytosol] => ADP [cytosol] + H+ [cytosol] + Phosphate [cytosol] + Phosphatidylethanolamine (dioctadec-11-enoyl, n-C18:1) [periplasm]. Phosphatidylethanolamine transport via ABC system (n-C18:1, periplasm), encoded by WP_091452579.1 or WP_091455556.1.
- ATP [cytosol] + H2O [cytosol] + Phosphatidylglycerol (didodecanoyl, n-C12:0) [cytosol] => ADP [cytosol] + H+ [cytosol] + Phosphate [cytosol] + Phosphatidylglycerol (didodecanoyl, n-C12:0) [periplasm]. Phosphatidylglycerol transport via ABC system (n-C12:0, periplasm), encoded by WP_091452579.1 or WP_091455556.1.
- ATP [cytosol] + H2O [cytosol] + Phosphatidylglycerol (ditetradecanoyl, n-C14:0) [cytosol] => ADP [cytosol] + H+ [cytosol] + Phosphate [cytosol] + Phosphatidylglycerol (ditetradecanoyl, n-C14:0) [periplasm]. Phosphatidylglycerol transport via ABC system (n-C14:0, periplasm), encoded by WP_091452579.1 or WP_091455556.1.
- ATP [cytosol] + H2O [cytosol] + Phosphatidylglycerol (ditetradec-7-enoyl, n-C14:1) [cytosol] => ADP [cytosol] + H+ [cytosol] + Phosphate [cytosol] + Phosphatidylglycerol (ditetradec-7-enoyl, n-C14:1) [periplasm]. Phosphatidylglycerol transport via ABC system (n-C14:1, periplasm), encoded by WP_091452579.1 or WP_091455556.1.
- ATP [cytosol] + H2O [cytosol] + Phosphatidylglycerol (dihexadecanoyl, n-C16:0) [cytosol] => ADP [cytosol] + H+ [cytosol] + Phosphate [cytosol] + Phosphatidylglycerol (dihexadecanoyl, n-C16:0) [periplasm]. Phosphatidylglycerol transport via ABC system (n-C16:0, periplasm), encoded by WP_091452579.1 or WP_091455556.1.
- ATP [cytosol] + H2O [cytosol] + Phosphatidylglycerol (dihexadec-9-enoyl, n-C16:1) [cytosol] => ADP [cytosol] + H+ [cytosol] + Phosphate [cytosol] + Phosphatidylglycerol (dihexadec-9-enoyl, n-C16:1) [periplasm]. Phosphatidylglycerol transport via ABC system (n-C16:1, periplasm), encoded by WP_091452579.1 or WP_091455556.1.
- ATP [cytosol] + H2O [cytosol] + Phosphatidylglycerol (dioctadecanoyl, n-C18:0) [cytosol] => ADP [cytosol] + H+ [cytosol] + Phosphate [cytosol] + Phosphatidylglycerol (dioctadecanoyl, n-C18:0) [periplasm]. Phosphatidylglycerol transport via ABC system (n-C18:0, periplasm), encoded by WP_091452579.1 or WP_091455556.1.
- ATP [cytosol] + H2O [cytosol] + Phosphatidylglycerol (dioctadec-11-enoyl, n-C18:1) [cytosol] => ADP [cytosol] + H+ [cytosol] + Phosphate [cytosol] + Phosphatidylglycerol (dioctadec-11-enoyl, n-C18:1) [periplasm]. Phosphatidylglycerol transport via ABC system (n-C18:1, periplasm), encoded by WP_091452579.1 or WP_091455556.1.
- ATP [cytosol] + H2O [cytosol] + Phosphatidylglycerophosphate (didodecanoyl, n-C12:0) [cytosol] => ADP [cytosol] + H+ [cytosol] + Phosphate [cytosol] + Phosphatidylglycerophosphate (didodecanoyl, n-C12:0) [periplasm]. Phosphatidylglycerophosphate transport via ABC system (n-C12:0, periplasm), encoded by WP_091452579.1 or WP_091455556.1.
- ATP [cytosol] + H2O [cytosol] + Phosphatidylglycerophosphate (ditetradecanoyl, n-C14:0) [cytosol] => ADP [cytosol] + H+ [cytosol] + Phosphate [cytosol] + Phosphatidylglycerophosphate (ditetradecanoyl, n-C14:0) [periplasm]. Phosphatidylglycerophosphate transport via ABC system (n-C14:0, periplasm), encoded by WP_091452579.1 or WP_091455556.1.
- ATP [cytosol] + H2O [cytosol] + Phosphatidylglycerophosphate (ditetradec-7-enoyl, n-C14:1) [cytosol] => ADP [cytosol] + H+ [cytosol] + Phosphate [cytosol] + Phosphatidylglycerophosphate (ditetradec-7-enoyl, n-C14:1) [periplasm]. Phosphatidylglycerophosphate transport via ABC system (n-C14:1, periplasm), encoded by WP_091452579.1 or WP_091455556.1.
- ATP [cytosol] + H2O [cytosol] + Phosphatidylglycerophosphate (dihexadecanoyl, n-C16:0) [cytosol] => ADP [cytosol] + H+ [cytosol] + Phosphate [cytosol] + Phosphatidylglycerophosphate (dihexadecanoyl, n-C16:0) [periplasm]. Phosphatidylglycerophosphate transport via ABC system (n-C16:0, periplasm), encoded by WP_091452579.1 or WP_091455556.1.
- ATP [cytosol] + H2O [cytosol] + Phosphatidylglycerophosphate (dihexadec-9-enoyl, n-C16:1) [cytosol] => ADP [cytosol] + H+ [cytosol] + Phosphate [cytosol] + Phosphatidylglycerophosphate (dihexadec-9-enoyl, n-C16:1) [periplasm]. Phosphatidylglycerophosphate transport via ABC system (n-C16:1, periplasm), encoded by WP_091452579.1 or WP_091455556.1.
- ATP [cytosol] + H2O [cytosol] + Phosphatidylglycerophosphate (dioctadecanoyl, n-C18:0) [cytosol] => ADP [cytosol] + H+ [cytosol] + Phosphate [cytosol] + Phosphatidylglycerophosphate (dioctadecanoyl, n-C18:0) [periplasm]. Phosphatidylglycerophosphate transport via ABC system (n-C18:0, periplasm), encoded by WP_091452579.1 or WP_091455556.1.
- ATP [cytosol] + H2O [cytosol] + Phosphatidylglycerophosphate (dioctadec-11-enoyl, n-C18:1) [cytosol] => ADP [cytosol] + H+ [cytosol] + Phosphate [cytosol] + Phosphatidylglycerophosphate (dioctadec-11-enoyl, n-C18:1) [periplasm]. Phosphatidylglycerophosphate transport via ABC system (n-C18:1, periplasm), encoded by WP_091452579.1 or WP_091455556.1.
- ATP [cytosol] + H2O [cytosol] + Protoheme [cytosol] => ADP [cytosol] + H+ [cytosol] + Phosphate [cytosol] + Protoheme [periplasm]. Protoheme transport via ABC system (periplasm) (EC 3.6.3.41), encoded by WP_091456306.1 and WP_091456573.1 and WP_091456576.1.
- 3 Sodium [periplasm] + Phosphate [periplasm] => 3 Sodium [cytosol] + Phosphate [cytosol]. Phosphate transport in via three Na+ symporter (periplasm), encoded by WP_091454803.1.
- H+ [periplasm] + Propionate (n-C3:0) [periplasm] => H+ [cytosol] + Propionate (n-C3:0) [cytosol]. H+/Propionate symporter (periplasm), encoded by WP_091459251.1.
- Sodium [periplasm] + Propionate (n-C3:0) [periplasm] => Sodium [cytosol] + Propionate (n-C3:0) [cytosol]. Na+/Propionate symporter (periplasm), encoded by WP_091459251.1.
- ATP [cytosol] + H2O [cytosol] + L-Proline [periplasm] => ADP [cytosol] + H+ [cytosol] + Phosphate [cytosol] + L-Proline [cytosol]. L-proline transport via ABC system (periplasm), encoded by WP_091455455.1 and WP_091455458.1 and WP_091455461.1 and WP_091455749.1.
- ATP [cytosol] + H2O [cytosol] + L-Prolinylglycine [periplasm] => ADP [cytosol] + H+ [cytosol] + Phosphate [cytosol] + L-Prolinylglycine [cytosol]. L-Prolinylglycine (Pro-Gly) transport via ABC system (periplasm), no gene assigned.
- P-methyltoluene [periplasm] <=> P-methyltoluene [cytosol]. P XYLtpp, no gene assigned.
- H+ [periplasm] + Pyruvate [periplasm] <=> H+ [cytosol] + Pyruvate [cytosol]. Pyruvate reversible transport via proton symport (periplasm), encoded by WP_091459251.1.
- Sodium [periplasm] + Pyruvate [periplasm] => Sodium [cytosol] + Pyruvate [cytosol]. Pyruvate transport via sodium symport, encoded by WP_091459251.1.
- ATP [cytosol] + H2O [cytosol] + Salmochelin-S4 [cytosol] => ADP [cytosol] + H+ [cytosol] + Phosphate [cytosol] + Salmochelin-S4 [periplasm]. Salmochelin S4 transport via ABC system periplasm, encoded by WP_091459198.1.
- ATP [cytosol] + H2O [cytosol] + Sulfite [periplasm] => ADP [cytosol] + H+ [cytosol] + Phosphate [cytosol] + Sulfite [cytosol]. Sulfite transport via ABC system (periplasm), encoded by WP_091453240.1 and WP_091453242.1 and WP_091453245.1 and WP_091455389.1.
- ATP [cytosol] + H2O [cytosol] + Sulfoacetate [periplasm] => ADP [cytosol] + H+ [cytosol] + Phosphate [cytosol] + Sulfoacetate [cytosol]. Sulfoacetate transport via ABC system (periplasm), encoded by WP_024815577.1 and WP_091455376.1 and WP_091455379.1.
- D-tartrate [periplasm] <=> D-tartrate [cytosol]. D Tartrate facilitated transport periplasm, no gene assigned.
- ATP [cytosol] + H2O [cytosol] + Taurine [periplasm] => ADP [cytosol] + H+ [cytosol] + Phosphate [cytosol] + Taurine [cytosol]. Taurine transport via ABC system (periplasm) (EC 3.6.3.36), encoded by (WP_091455376.1 and WP_091455379.1 and WP_091455744.1) or (WP_091458346.1 and WP_091458470.1 and WP_091458472.1).
- H+ [periplasm] + Thymidine [periplasm] <=> H+ [cytosol] + Thymidine [cytosol]. Thymidine transport in via proton symport (periplasm), no gene assigned.
- ATP [cytosol] + H2O [cytosol] + L-Threonine [periplasm] => ADP [cytosol] + H+ [cytosol] + Phosphate [cytosol] + L-Threonine [cytosol]. L-threonine transport via ABC system (periplasm), encoded by (WP_091452799.1 and WP_091453408.1 and WP_091453410.1 and WP_091453421.1 and WP_091454917.1) or (WP_091453408.1 and WP_091453410.1 and WP_091453416.1 and WP_091453419.1 and WP_091453421.1) or (WP_091453408.1 and WP_091453410.1 and WP_091453419.1 and WP_091453421.1 and WP_091454917.1).
- H+ [periplasm] + 4-Hydroxybenzoate [periplasm] <=> 4-Hydroxybenzoate [cytosol] + H+ [cytosol]. UHBZ1t LPAREN pp RPAREN, no gene assigned.
- ATP [cytosol] + H2O [cytosol] + L-Valine [periplasm] => ADP [cytosol] + H+ [cytosol] + Phosphate [cytosol] + L-Valine [cytosol]. L-valine transport via ABC system (periplasm), encoded by (WP_091455455.1 and WP_091455458.1 and WP_091455461.1 and WP_091455749.1) or (WP_091452733.1 and WP_091454392.1 and WP_091454393.1 and WP_091454917.1 and WP_091458609.1) or (WP_091452799.1 and WP_091453408.1 and WP_091453410.1 and WP_091453421.1 and WP_091454917.1) or (WP_091453408.1 and WP_091453410.1 and WP_091453416.1 and WP_091453419.1 and WP_091453421.1) or (WP_091453408.1 and WP_091453410.1 and WP_091453419.1 and WP_091453421.1 and WP_091454917.1) or (WP_091455987.1 and WP_091456009.1 and WP_091456012.1 and WP_091456015.1 and WP_091456018.1).
- H+ [periplasm] + Arsenate [periplasm] <=> Arsenate [cytosol] + H+ [cytosol]. Arsenate reversible transport via symport (periplasm), encoded by WP_091451119.1.
- Arsenate [cytosol] + Sodium [periplasm] => Sodium [cytosol] + Arsenate [periplasm]. Arsenate transporter via sodium antiport (periplasm), encoded by WP_091451643.1.
- ATP [cytosol] + H2O [cytosol] + Chromate [periplasm] => ADP [cytosol] + H+ [cytosol] + Phosphate [cytosol] + Chromate [cytosol]. Chromate transport via ABC system (periplasm), encoded by WP_091453240.1 and WP_091453242.1 and WP_091453245.1 and WP_091455389.1.
- H+ [periplasm] + Chromate [cytosol] => H+ [cytosol] + Chromate [periplasm]. Chromate transport out via proton antiport (cytoplasm to periplasm), encoded by WP_091458240.1.
- ATP [cytosol] + H2O [cytosol] + L-Cysteine [periplasm] => ADP [cytosol] + L-Cysteine [cytosol] + H+ [cytosol] + Phosphate [cytosol]. L-cysteine uptake via ABC system (periplasm) (EC 3.6.3.21), no gene assigned.
- L-Cysteine [cytosol] => L-Cysteine [periplasm]. L-cysteine export via facilitated transport, encoded by WP_091451244.1.
- ATP [cytosol] + Reduced glutathione [cytosol] + H2O [cytosol] => ADP [cytosol] + H+ [cytosol] + Phosphate [cytosol] + Reduced glutathione [periplasm]. Glutathione export via ABC system (cytoplasm to periplasm), no gene assigned.
- ATP [cytosol] + H2O [cytosol] + Reduced glutathione [periplasm] => ADP [cytosol] + Reduced glutathione [cytosol] + H+ [cytosol] + Phosphate [cytosol]. Reduced glutathione via ABC system (periplasm), encoded by WP_091451824.1 and WP_091455069.1 and WP_091455680.1 and WP_091459257.1.
- H+ [cytosol] + Indole [cytosol] => H+ [periplasm] + Indole [periplasm]. Indole transport via proton symport, irreversible (periplasm), encoded by WP_091453673.1 or WP_091454091.1 or (WP_091454088.1 and WP_091454091.1) or (WP_091454088.1 and WP_091454091.1 and WP_091458755.1).
- H+ [periplasm] + Indole [periplasm] <=> H+ [cytosol] + Indole [cytosol]. Indole transport via proton symport, reversible (periplasm), no gene assigned.
- 2 H+ [periplasm] + Succinate [periplasm] => 2 H+ [cytosol] + Succinate [cytosol]. Succinate transport via proton symport (2 H) (periplasm), encoded by WP_091453664.1.
- Succinate [cytosol] + H+ [periplasm] => H+ [cytosol] + Succinate [periplasm]. Succinate transport out via proton antiport (periplasm), no gene assigned.

Genes: WP_091458206.1, WP_091453664.1, WP_091459251.1, WP_091458607.1, WP_091455455.1, WP_091455458.1, WP_091455461.1, WP_091455749.1, WP_091451643.1, WP_091451119.1, WP_091455218.1, WP_091455222.1, WP_091455225.1, WP_091455228.1, WP_091455321.1, WP_091455323.1, WP_091455326.1, WP_024815577.1, WP_091455376.1, WP_091455379.1, WP_091458066.1, WP_091453240.1, WP_091453242.1, WP_091453245.1, WP_091455389.1, WP_091458240.1, WP_091451244.1, WP_091459071.1, WP_091455744.1, WP_091458346.1, WP_091458470.1, WP_091458472.1, WP_091453826.1, WP_091459198.1, WP_091451824.1, WP_091455069.1, WP_091455680.1, WP_091459257.1, WP_091452733.1, WP_091454392.1, WP_091454393.1, WP_091454917.1, WP_091458609.1, WP_091452799.1, WP_091453408.1, WP_091453410.1, WP_091453421.1, WP_091453416.1, WP_091453419.1, WP_091455987.1, WP_091456009.1, WP_091456012.1, WP_091456015.1, WP_091456018.1, WP_091453673.1, WP_091454091.1, WP_091454088.1, WP_091458755.1, WP_091452579.1, WP_091455556.1, WP_091457950.1, WP_091456442.1, WP_091458697.1, WP_091456306.1, WP_091456573.1, WP_091456576.1, WP_091454803.1